Lipid IV(A) biosynthesis in Marinobacter panjinensis

Class: Glycolipid biosynthesis. Proteins placed by automatic annotation (unreviewed entries).

Sub-pathway: lipid IV(A) from (3R)-3-hydroxytetradecanoyl-[acyl-carrier-protein] and UDP-N-acetyl-alpha-D-glucosamine
Step 1 of 6: acyl-[acyl-carrier-protein]--UDP-N-acetylglucosamine O-acyltransferase (EC 2.3.1.129). Genes: lpxA (FDP08_18875, A0A4U6QUP0)
  a (3R)-hydroxyacyl-[ACP] + UDP-N-acetyl-alpha-D-glucosamine = a UDP-3-O-[(3R)-3-hydroxyacyl]-N-acetyl-alpha-D-glucosamine + holo-[ACP] [RHEA:67812]
Step 2 of 6: UDP-3-O-acyl-N-acetylglucosamine deacetylase (EC 3.5.1.108). Genes: lpxC (FDP08_16460, A0A4U6QTL0)
  a UDP-3-O-[(3R)-3-hydroxyacyl]-N-acetyl-alpha-D-glucosamine + H2O = a UDP-3-O-[(3R)-3-hydroxyacyl]-alpha-D-glucosamine + acetate [RHEA:67816]
Step 4 of 6: UDP-2,3-diacylglucosamine diphosphatase (EC 3.6.1.54). Genes: lpxH (FDP08_04650, A0A4V6CV62)
  UDP-2-N,3-O-bis[(3R)-3-hydroxytetradecanoyl]-alpha-D-glucosamine + H2O = 2-N,3-O-bis[(3R)-3-hydroxytetradecanoyl]-alpha-D-glucosaminyl 1-phosphate + UMP + 2 H(+) [RHEA:25213]
Step 6 of 6: tetraacyldisaccharide 4'-kinase (EC 2.7.1.130). Genes: lpxK (FDP08_04100, A0A4U6R131)
  a lipid A disaccharide + ATP = a lipid IVA + ADP + H(+) [RHEA:67840]
